Arginine and proline metabolism in Pseudoruegeria sabulilitoris GJMS 35
Subsystem of EMBL GEMs Pseudoruegeria sabulilitoris GJMS 35, a genome-scale metabolic model of Pseudoruegeria sabulilitoris GJMS 35. It holds 33 reactions and 34 genes.
The model file names no subsystems; reactions are grouped by the subsystem or pathway that their identifiers have in BiGG, VMH, KEGG or MetaCyc, so a group may be only a fragment of its pathway.

- N2-Acetyl-L-ornithine + H2O => Acetate + Ornithine in the cytosol. Acetylornithine deacetylase (EC 3.5.1.16), encoded by WP_068309640.1.
- Carbamoyl phosphate + Ornithine <=> L-Citrulline + H+ + Phosphate in the cytosol. Ornithine carbamoyltransferase (EC 2.1.3.3), encoded by WP_068312481.1.
- L-Aspartate + ATP + L-Citrulline => AMP + N(omega)-(L-Arginino)succinate + H+ + Diphosphate in the cytosol. Argininosuccinate synthase (EC 6.3.4.5), encoded by WP_068307908.1.
- N(omega)-(L-Arginino)succinate <=> L-Arginine + Fumarate in the cytosol. Argininosuccinate lyase (EC 4.3.2.1), encoded by WP_068307377.1.
- L-Arginine + H+ => Agmatine + CO2 in the cytosol. Arginine decarboxylase (EC 4.1.1.19), encoded by WP_068318108.1.
- Agmatine + H2O => Putrescine + Urea in the cytosol. Agmatinase (EC 3.5.3.11), encoded by WP_068312800.1.
- 2-Oxoglutarate + Putrescine => 4-Aminobutanal + L-Glutamate in the cytosol. Putrescine Transaminase (EC 2.6.1.82), encoded by WP_068315401.1.
- 4-Aminobutanal + H2O + Nicotinamide adenine dinucleotide => 4-Aminobutanoate + 2 H+ + Nicotinamide adenine dinucleotide - reduced in the cytosol. Aminobutyraldehyde dehydrogenase (EC 1.2.1.3), encoded by WP_068312078.1 or WP_068317945.1.
- 4-Aminobutanoate + 2-Oxoglutarate => L-Glutamate + Succinic semialdehyde in the cytosol. 4-aminobutyrate transaminase (EC 2.6.1.19), encoded by WP_068312478.1.
- Acetyl-CoA + L-Glutamate => N-Acetyl-L-glutamate + Coenzyme A + H+ in the cytosol. N-acetylglutamate synthase (EC 2.3.1.1), encoded by WP_068307964.1.
- N-Acetyl-L-glutamate + ATP => N-Acetyl-L-glutamyl 5-phosphate + ADP in the cytosol. Acetylglutamate kinase (EC 2.7.2.8), encoded by WP_068310937.1.
- N-Acetyl-L-glutamate 5-semialdehyde + Nicotinamide adenine dinucleotide phosphate + Phosphate <=> N-Acetyl-L-glutamyl 5-phosphate + H+ + Nicotinamide adenine dinucleotide phosphate - reduced in the cytosol. N-acetyl-g-glutamyl-phosphate reductase (EC 1.2.1.38), no gene assigned.
- N2-Acetyl-L-ornithine + 2-Oxoglutarate <=> N-Acetyl-L-glutamate 5-semialdehyde + L-Glutamate in the cytosol. Acetylornithine transaminase (EC 2.6.1.11), encoded by WP_068311680.1 or WP_068312478.1.
- N-Acetyl-L-glutamate 5-semialdehyde + H2O => Acetate + L-Glutamate 5-semialdehyde in the cytosol. N-acetylornithine deacetylase, encoded by WP_068309640.1.
- L-Glutamate 5-semialdehyde => 1-Pyrroline-5-carboxylate + H+ + H2O in the cytosol. L-glutamate 5-semialdehyde dehydratase (spontaneous), spontaneous (no gene).
- 1-Pyrroline-5-carboxylate + 2 H2O + Nicotinamide adenine dinucleotide => L-Glutamate + H+ + Nicotinamide adenine dinucleotide - reduced in the cytosol. 1-pyrroline-5-carboxylate dehydrogenase (EC 1.5.1.12), encoded by WP_068309722.1.
- ATP + L-Glutamate => ADP + L-Glutamate 5-phosphate in the cytosol. Glutamate 5-kinase (EC 2.7.2.11), encoded by WP_068309535.1.
- L-Glutamate 5-phosphate + H+ + Nicotinamide adenine dinucleotide phosphate - reduced => L-Glutamate 5-semialdehyde + Nicotinamide adenine dinucleotide phosphate + Phosphate in the cytosol. Glutamate-5-semialdehyde dehydrogenase (EC 1.2.1.41), encoded by WP_068309582.1.
- 1-Pyrroline-5-carboxylate + 2 H+ + Nicotinamide adenine dinucleotide phosphate - reduced => Nicotinamide adenine dinucleotide phosphate + L-Proline in the cytosol. Pyrroline-5-carboxylate reductase (EC 1.5.1.2), encoded by WP_068308617.1.
- Flavin adenine dinucleotide oxidized + L-Proline => 1-Pyrroline-5-carboxylate + Flavin adenine dinucleotide reduced + H+ in the cytosol. Proline dehydrogenase (EC 1.5.99.8), encoded by WP_068309722.1.
- 1-Pyrroline-5-carboxylate + 2 H+ + Nicotinamide adenine dinucleotide - reduced => Nicotinamide adenine dinucleotide + L-Proline in the cytosol. Pyrroline-5-carboxylate reductase(nadh) (EC 1.5.99.8), encoded by WP_068308617.1.
- H+ + Nicotinamide adenine dinucleotide - reduced + Succinic semialdehyde <=> Gamma-hydroxybutyrate + Nicotinamide adenine dinucleotide in the cytosol. Gamma-hydroxybutyrate dehydrogenase (NADH) (EC 1.1.1.61), encoded by WP_068309435.1 or WP_068312357.1.
- H2O + Nicotinamide adenine dinucleotide + Succinic semialdehyde => 2 H+ + Nicotinamide adenine dinucleotide - reduced + Succinate in the cytosol. Succinate-semialdehyde dehydrogenase (NAD) (EC 1.2.1.24), encoded by WP_068307711.1 or WP_068309965.1 or WP_068311101.1.
- H2O + Nicotinamide adenine dinucleotide phosphate + Succinic semialdehyde => 2 H+ + Nicotinamide adenine dinucleotide phosphate - reduced + Succinate in the cytosol. Succinate-semialdehyde dehydrogenase (NADP) (EC 1.2.1.79), encoded by WP_068309965.1 or WP_068311101.1 or WP_068315547.1.
- L-Arginine + Pyruvate <=> L-Alanine + 2-Oxoarginine in the cytosol. L Arginine pyruvate transaminase (EC 2.6.1.84), encoded by WP_068309562.1.
- H+ + 2-Oxoarginine => CO2 + 4-Guanidinobutanal in the cytosol. Oxoarginine decarboxylase (EC 4.1.1.75), no gene assigned.
- H2O + Nicotinamide adenine dinucleotide + 4-Guanidinobutanal => 2 H+ + Nicotinamide adenine dinucleotide - reduced + 4 Guanidinobutanoate in the cytosol. 4 Guanidinobutanoate (EC 1.2.1.54), encoded by WP_068309965.1.
- H2O + 4 Guanidinobutanoate => 4-Aminobutanoate + Urea in the cytosol. 4-Guanidinobutanoate amidinohydrolase (EC 3.5.3.7), encoded by WP_068309135.1.
- Ornithine => Ammonium + L-Proline in the cytosol. Ornithine cyclodeaminase (EC 4.3.1.12), encoded by WP_068312891.1 or WP_068313237.1.
- H+ + Ornithine => CO2 + Putrescine in the cytosol. Ornithine Decarboxylase (EC 4.1.1.17), encoded by WP_068311217.1 or WP_068311480.1.
- 2-Oxoglutarate + Ornithine => L-Glutamate + L-Glutamate 5-semialdehyde in the cytosol. Ornithine transaminase (EC 2.6.1.13), encoded by WP_068312478.1.
- H2O + L-Prolinylglycine => Glycine + L-Proline in the cytosol. Aminopeptidase (pro-gly), encoded by WP_068310273.1 or WP_068310568.1 or WP_068313160.1.
- 2 ATP + L-Glutamine + H2O + Bicarbonate => 2 ADP + Carbamoyl phosphate + L-Glutamate + 2 H+ + Phosphate in the cytosol. Carbamoyl-phosphate synthase (glutamine-hydrolysing) (EC 6.3.5.5), encoded by WP_068308554.1 or WP_068310765.1 or (WP_068308554.1 and WP_068310765.1).

Genes: WP_068312478.1, WP_068312078.1, WP_068317945.1, WP_068310937.1, WP_068307964.1, WP_068309640.1, WP_068311680.1, WP_068312800.1, WP_068310273.1, WP_068310568.1, WP_068313160.1, WP_068318108.1, WP_068307377.1, WP_068307908.1, WP_068309562.1, WP_068308554.1, WP_068310765.1, WP_068309582.1, WP_068309965.1, WP_068309435.1, WP_068312357.1, WP_068309535.1, WP_068309135.1, WP_068312481.1, WP_068312891.1, WP_068313237.1, WP_068311217.1, WP_068311480.1, WP_068309722.1, WP_068308617.1, WP_068315401.1, WP_068307711.1, WP_068311101.1, WP_068315547.1